Organism: Cucumis sativus L.
Source: MapMan bin assignment (PLAZA 5.0)

Genes assigned to this bin (1):
- CsaV3_6G034470

MapMan bin: Cytoskeleton organisation > microtubular network > microtubule dynamics > cortical microtubule organisation > Exocyst complex recruiting factor (VETH)
Identifier: 20.1.5.4.1
Parent bin: Cytoskeleton organisation > microtubular network > microtubule dynamics > cortical microtubule organisation
